Pathway: Chloroalkane and chloroalkene degradation - Brevibacterium koreense
KEGG pathway bkr00625
Organism: Brevibacterium koreense (Prokaryotes > Bacteria > Actinomycetota > Brevibacterium)
Derived from the reference map by orthology, which does not show that the pathway is active here.
Class: Metabolism > Xenobiotics biodegradation and metabolism

[Reactions]
- Formaldehyde => Formate. Formaldehyde + NAD+ + H2O <=> Formate + NADH + H+ (R00604, EC 1.2.1.46). Catalysed by glutathione-independent formaldehyde dehydrogenase: fdhA (AAFP32_00445).
- Chloroacetaldehyde => Chloroacetic acid. Chloroacetaldehyde + NAD+ + H2O <=> Chloroacetic acid + NADH + H+ (R05286, EC 1.2.1.3). Catalysed by aldehyde dehydrogenase (NAD+): AAFP32_02585, AAFP32_13755.
- trans-3-Chloro-2-propene-1-ol => trans-3-Chloroallyl aldehyde. trans-3-Chloro-2-propene-1-ol + NAD+ <=> trans-3-Chloroallyl aldehyde + NADH + H+ (R05233, EC 1.1.1.1). Catalysed by alcohol dehydrogenase, propanol-preferring: adhP (AAFP32_04690), AAFP32_11055, AAFP32_14290.
- trans-3-Chloroallyl aldehyde => trans-3-Chloroacrylic acid. trans-3-Chloroallyl aldehyde + H2O <=> trans-3-Chloroacrylic acid + 2 H+ (R05237, EC 1.2.1.3). Catalysed by aldehyde dehydrogenase (NAD+): AAFP32_02585, AAFP32_13755.
- cis-3-Chloro-2-propene-1-ol => cis-3-Chloroallyl aldehyde. cis-3-Chloro-2-propene-1-ol + NAD+ <=> cis-3-Chloroallyl aldehyde + NADH + H+ (R05234, EC 1.1.1.1). Catalysed by alcohol dehydrogenase, propanol-preferring: adhP, AAFP32_11055, AAFP32_14290.
- cis-3-Chloroallyl aldehyde => cis-3-Chloroacrylic acid. cis-3-Chloroallyl aldehyde + H2O <=> cis-3-Chloroacrylic acid + 2 H+ (R05238, EC 1.2.1.3). Catalysed by aldehyde dehydrogenase (NAD+): AAFP32_02585, AAFP32_13755.
